Tetrahydrofolate biosynthesis in Caldimonas brevitalea

Class: Cofactor biosynthesis. Proteins placed by automatic annotation (unreviewed entries).

Sub-pathway: 7,8-dihydrofolate from 2-amino-4-hydroxy-6-hydroxymethyl-7,8-dihydropteridine diphosphate and 4-aminobenzoate
Step 1 of 2: dihydropteroate synthase (EC 2.5.1.15). Genes: folP (AAW51_2221, A0A0G3BHU0)
  (7,8-dihydropterin-6-yl)methyl diphosphate + 4-aminobenzoate = 7,8-dihydropteroate + diphosphate [RHEA:19949]
Step 2 of 2: tetrahydrofolate synthase (EC 6.3.2.17); dihydrofolate synthase (EC 6.3.2.12). Genes: folC (AAW51_1594, A0A0G3BP38)
  (6S)-5,6,7,8-tetrahydrofolyl-(gamma-L-Glu)(n) + L-glutamate + ATP = (6S)-5,6,7,8-tetrahydrofolyl-(gamma-L-Glu)(n+1) + ADP + phosphate + H(+) [RHEA:10580]
  7,8-dihydropteroate + L-glutamate + ATP = 7,8-dihydrofolate + ADP + phosphate + H(+) [RHEA:23584]
  (6R)-5,10-methylenetetrahydrofolyl-(gamma-L-Glu)(n) + L-glutamate + ATP = (6R)-5,10-methylenetetrahydrofolyl-(gamma-L-Glu)(n+1) + ADP + phosphate + H(+) [RHEA:51912]
  10-formyltetrahydrofolyl-(gamma-L-Glu)(n) + L-glutamate + ATP = 10-formyltetrahydrofolyl-(gamma-L-Glu)(n+1) + ADP + phosphate + H(+) [RHEA:51904]

Sub-pathway: 5,6,7,8-tetrahydrofolate from 7,8-dihydrofolate
Step 1 of 1: dihydrofolate reductase (EC 1.5.1.3). Genes: folA (AAW51_3318, A0A0G3BKM2)
  (6S)-5,6,7,8-tetrahydrofolate + NADP(+) = 7,8-dihydrofolate + NADPH + H(+) [RHEA:15009]

Not placed at a step:
Other members. Genes: folK (AAW51_3761, A0A0G3BM26)
